EMBL GEMs Thioalkalivibrio sulfidiphilus HL EbGr7 HL EbGR7: Transport, Outer Membrane
Organism: Thioalkalivibrio sulfidiphilus HL EbGr7 HL EbGR7
26 reactions and 11 genes.
The model file names no subsystems; reactions are grouped by the subsystem or pathway that their identifiers have in BiGG, VMH, KEGG or MetaCyc, so a group may be only a fragment of its pathway.

1. 3-methylbutanoic acid transport via diffusion (extracellular to periplasm) (3MBtex)
   3-Methylbutanoic acid [extracellular space] <-> 3-Methylbutanoic acid [periplasm]
   Genes: WP_012636712.1 or WP_012637912.1

2. 4-Hydroxybenzoate transport (extracellular) (4HBZtex)
   4-Hydroxybenzoate [extracellular space] <-> 4-Hydroxybenzoate [periplasm]
   Genes: WP_012636712.1 or WP_012637912.1

3. Arsenate transporter (extracellular to periplasm) (ASO4tex)
   Arsenate [extracellular space] <-> Arsenate [periplasm]
   Genes: WP_012636712.1 or WP_012637912.1

4. CHOLS LPAREN ex RPAREN (CHOLS_ex)
   Choline sulfate [extracellular space] <-> Choline sulfate [periplasm]
   Genes: WP_012637670.1

5. Chloramphenicol transport via TolC system (CMtpp)
   Chloramphenicol [periplasm] + H+ [periplasm] -> H+ [cytosol] + Chloramphenicol [extracellular space]
   Genes: (WP_012637068.1 and WP_012637284.1 and WP_012638176.1) or (WP_012637068.1 and WP_012638176.1 and WP_012638177.1)

6. Fatty acid (dodecanoate) transport via facilitated irreversible diffusion (extracellular to periplasm) (DDCAtexi)
   Dodecanoate (n-C12:0) [extracellular space] -> Dodecanoate (n-C12:0) [periplasm]
   Genes: WP_012639590.1

7. Doxorubicin transport via TolC system (DOXRBCNtpp)
   Doxorubicin [periplasm] + H+ [periplasm] -> H+ [cytosol] + Doxorubicin [extracellular space]
   Genes: (WP_012637068.1 and WP_012637284.1 and WP_012638176.1) or (WP_012637068.1 and WP_012638176.1 and WP_012638177.1)

8. Fe-enterobactin transport via ton system (extracellular) (FEENTERtonex)
   Fe-enterobactin [extracellular space] + H+ [periplasm] -> H+ [cytosol] + Fe-enterobactin [periplasm]

9. Fusidic acid transport via TolC system (FUSAtpp)
   Fusidic acid [periplasm] + H+ [periplasm] -> H+ [cytosol] + Fusidic acid [extracellular space]
   Genes: (WP_012637068.1 and WP_012637284.1 and WP_012638176.1) or (WP_012637068.1 and WP_012638176.1 and WP_012638177.1)

10. Guanine transport via diffusion (extracellular to periplasm) (GUAtex)
   Guanine [extracellular space] <-> Guanine [periplasm]
   Genes: WP_012636712.1 or WP_012637912.1

11. Hexadecanoate transport via facilitated irreversible diffusion (extracellular to periplasm) (HDCAtexi)
   Hexadecanoate (n-C16:0) [extracellular space] -> Hexadecanoate (n-C16:0) [periplasm]
   Genes: WP_012639590.1

12. Hexadecenoate transport via facilitated irreversible diffusion (extracellular to periplasm) (HDCEAtexi)
   Hexadecenoate (n-C16:1) [extracellular space] -> Hexadecenoate (n-C16:1) [periplasm]
   Genes: WP_012639590.1

13. 4-hydroxyphenylacetate transport via diffusion (extracellular to periplasm) (HPAtex)
   4-Hydroxyphenylacetate [extracellular space] <-> 4-Hydroxyphenylacetate [periplasm]
   Genes: WP_012639196.1 or WP_012639333.1

14. Isobutyrate transport via diffusion (extracellular to periplasm) (IBTtex)
   Isobutyrate [extracellular space] <-> Isobutyrate [periplasm]
   Genes: WP_012636712.1 or WP_012637912.1

15. KDO(2)-lipid IV A transport via vector (periplasm to extracellular) (K2L4Atex)
   KDO(2)-lipid IV(A) [periplasm] -> KDO(2)-lipid IV(A) [extracellular space]

16. Minocycline transport via TolC system (MINCYCtpp)
   H+ [periplasm] + Minocycline [periplasm] -> H+ [cytosol] + Minocycline [extracellular space]
   Genes: (WP_012637068.1 and WP_012637284.1 and WP_012638176.1) or (WP_012637068.1 and WP_012638176.1 and WP_012638177.1)

17. Octadecanoate transport via facilitated irreversible diffusion (extracellular to periplasm) (OCDCAtexi)
   Octadecanoate (n-C18:0) [extracellular space] -> Octadecanoate (n-C18:0) [periplasm]
   Genes: WP_012639590.1

18. Octadecenoate (n-C18:1) transport via facilitated irreversible diffusion (extracellular to periplasm) (OCDCEAtexi)
   Octadecenoate (n-C18:1) [extracellular space] -> Octadecenoate (n-C18:1) [periplasm]
   Genes: WP_012639590.1

19. Toluene  outer membrane porin transport (TOLtex)
   Toluene [extracellular space] <-> Toluene [periplasm]
   Genes: WP_012636712.1 or WP_012637912.1 or WP_012638761.1

20. Tetradecanoate transport via facilitated irreversible diffusion (extracellular to periplasm) (TTDCAtexi)
   Tetradecanoate (n-C14:0) [extracellular space] -> Tetradecanoate (n-C14:0) [periplasm]
   Genes: WP_012639590.1

21. Tetradecenoate transport via facilitated irreversible diffusion (extracellular to periplasm) (TTDCEAtexi)
   Tetradecenoate (n-C14:1) [extracellular space] -> Tetradecenoate (n-C14:1) [periplasm]
   Genes: WP_012639590.1

22. Tetracycline transport via TolC system (TTRCYCtpp)
   H+ [periplasm] + Tetracycline [periplasm] -> H+ [cytosol] + Tetracycline [extracellular space]
   Genes: (WP_012637068.1 and WP_012637284.1 and WP_012638176.1) or (WP_012637068.1 and WP_012638176.1 and WP_012638177.1)

23. Novobiocin transport via diffusion (extracellular to periplasm) (NOVBCNtex)
   Novobiocin [extracellular space] <-> Novobiocin [periplasm]
   Genes: none (spontaneous)

24. Novobiocin transport via TolC system (NOVBCNtpp)
   H+ [periplasm] + Novobiocin [periplasm] -> H+ [cytosol] + Novobiocin [extracellular space]
   Genes: (WP_012637068.1 and WP_012637284.1 and WP_012638176.1) or (WP_012637068.1 and WP_012638176.1 and WP_012638177.1)

25. Rifampin transport via diffusion (extracellular to periplasm) (RFAMPtex)
   Rifampin [extracellular space] <-> Rifampin [periplasm]
   Genes: none (spontaneous)

26. Rifampin transport via TolC system (RFAMPtpp)
   H+ [periplasm] + Rifampin [periplasm] -> H+ [cytosol] + Rifampin [extracellular space]
   Genes: (WP_012637068.1 and WP_012637284.1 and WP_012638176.1) or (WP_012637068.1 and WP_012638176.1 and WP_012638177.1)